Organism: Eubacterium maltosivorans. Proteins placed by automatic annotation (unreviewed entries).

Member: thymidylate synthase (FAD) (EC 2.1.1.148). Genes: thyX (CPZ25_007085, A0A4P9C6H9), thyX (CPZ25_007345, A0A4P9C6U2)
  dUMP + (6R)-5,10-methylene-5,6,7,8-tetrahydrofolate + NADPH + H(+) = dTMP + (6S)-5,6,7,8-tetrahydrofolate + NADP(+) [RHEA:29043]

Pathway: dTTP biosynthesis (pyrimidine metabolism) in Eubacterium maltosivorans.
